Organism: Microbacterium rhizomatis. Proteins placed by automatic annotation (unreviewed entries).

Sub-pathway: iminoaspartate from L-aspartate (oxidase route)
Step 1 of 1: L-aspartate oxidase (EC 1.4.3.16). Genes: nadB (F6B43_00505, A0A5J5J5S9)
  L-aspartate + O2 = iminosuccinate + H2O2 [RHEA:25876]

Sub-pathway: nicotinate D-ribonucleotide from nicotinate
Step 1 of 1: nicotinate phosphoribosyltransferase (EC 6.3.4.21). Genes: F6B43_00930 (A0A5J5J2K1)
  5-phospho-alpha-D-ribose 1-diphosphate + nicotinate + ATP + H2O = nicotinate beta-D-ribonucleotide + ADP + phosphate + diphosphate [RHEA:36163]

Sub-pathway: quinolinate from L-kynurenine
Step 2 of 3: kynureninase (EC 3.7.1.3). Genes: F6B43_15095 (A0A5J5IZ22)
  L-kynurenine + H2O = anthranilate + L-alanine + H(+) [RHEA:16813]
  3-hydroxy-L-kynurenine + H2O = 3-hydroxyanthranilate + L-alanine + H(+) [RHEA:25143]

Sub-pathway: quinolinate from iminoaspartate
Step 1 of 1: quinolinate synthase (EC 2.5.1.72). Genes: nadA (F6B43_00510, A0A5J5J543)
  iminosuccinate + dihydroxyacetone phosphate = quinolinate + phosphate + 2 H2O + H(+) [RHEA:25888]

Sub-pathway: nicotinate D-ribonucleotide from quinolinate
Step 1 of 1: nicotinate-nucleotide diphosphorylase (carboxylating) (EC 2.4.2.19). Genes: F6B43_00500 (A0A5J5J604)
  nicotinate beta-D-ribonucleotide + CO2 + diphosphate = quinolinate + 5-phospho-alpha-D-ribose 1-diphosphate + 2 H(+) [RHEA:12733]

Sub-pathway: deamido-NAD(+) from nicotinate D-ribonucleotide
Step 1 of 1: nicotinate-nucleotide adenylyltransferase (EC 2.7.7.18). Genes: nadD (F6B43_01765, A0A5J5J2Z3)
  nicotinate beta-D-ribonucleotide + ATP + H(+) = deamido-NAD(+) + diphosphate [RHEA:22860]

Sub-pathway: NAD(+) from deamido-NAD(+) (L-Gln route)
Step 1 of 1: NAD(+) synthase (glutamine-hydrolyzing) (EC 6.3.5.1). Genes: nadE (F6B43_08065, A0A5J5J9N0)
  deamido-NAD(+) + L-glutamine + ATP + H2O = L-glutamate + AMP + diphosphate + NAD(+) + H(+) [RHEA:24384]

Pathway: NAD(+) biosynthesis (cofactor biosynthesis) in Microbacterium rhizomatis.
